# Cell wall organisation > callose

Organism: Musa acuminata
Source: MapMan bin assignment (PLAZA 5.0)

Cell wall organisation > callose > callose synthase (12):
Ma01_g08480, Ma01_g21480, Ma02_g06690, Ma04_g01120, Ma04_g25310, Ma05_g09820, Ma05_g11430, Ma05_g19420, Ma07_g16380, Ma08_g13780, Ma10_g06680, Ma10_g24000

Cell wall organisation > callose > regulatory beta-1,3 glucanase (pdBG) (8):
Ma02_g15740, Ma02_g19490, Ma02_g23470, Ma04_g34330, Ma04_g39890, Ma06_g31390, Ma08_g20040, Ma11_g09090

Identifier: 21.7
Parent bin: Cell wall organisation
Child terms with annotated genes: Cell wall organisation > callose > callose synthase (12); Cell wall organisation > callose > regulatory beta-1,3 glucanase (pdBG) (8)
